A KEGG organism pathway
Organism: Porticoccus sp. Uisw_050_02 (Prokaryotes > Bacteria > other Gammaproteobacteria > Porticoccus)
Projected from a reference pathway through KEGG orthologs, so not all of it need apply to this organism.
Only part of this genome's gene assignments is listed here.

## Genes
- rho (ABXT41_06735): transcription termination factor Rho [K03628]
- dnaK (ABXT41_01155): molecular chaperone DnaK [K04043]
- groL (ABXT41_00940): chaperonin GroEL [K04077; EC 5.6.1.7]

Name of this pathway: RNA degradation - Porticoccus sp. Uisw_050_02
KEGG pathway port03018
Class: Genetic Information Processing > Folding, sorting and degradation
